beta-Alanine metabolism - Venturia canescens
KEGG pathway vcan00410
Organism: Venturia canescens (Eukaryotes > Animals > Insects > Hymenoptera)
The steps and any description are KEGG's general ones. This genome's genes are matched to them by orthology.
Class: Metabolism > Metabolism of other amino acids

Malonate semialdehyde pathway, propanoyl-CoA => acetyl-CoA (module M00013, complete in this genome):
(1) Propanoyl-CoA <=> Propenoyl-CoA. Electron-transferring flavoprotein + Propanoyl-CoA <=> Reduced electron-transferring flavoprotein + Propenoyl-CoA (R04432, EC 1.3.8.1). Catalysed by butyryl-CoA dehydrogenase: Arc42 (122419224).
(2) Propenoyl-CoA <=> 3-Hydroxypropionyl-CoA. 3-Hydroxypropionyl-CoA <=> Propenoyl-CoA + H2O (R03045, EC 4.2.1.17). Catalysed by enoyl-CoA hydratase: Echs1 (122411866); enoyl-CoA hydratase / long-chain 3-hydroxyacyl-CoA dehydrogenase: Mtpalpha (122415693).
(3) 3-Hydroxypropionyl-CoA <=> 3-Hydroxypropanoate. 3-Hydroxypropanoate + CoA <=> 3-Hydroxypropionyl-CoA + H2O (R03158, EC 3.1.2.4). Catalysed by 3-hydroxyisobutyryl-CoA hydrolase: Hibch (122419567).
(4) 3-Hydroxypropanoate <=> 3-Oxopropanoate. 3-Hydroxypropanoate + NAD+ <=> 3-Oxopropanoate + NADH + H+ (R01608, EC 1.1.1.59). Catalysed by 3-hydroxyisobutyrate/3-hydroxypropionate dehydrogenase: 122418032.
(5) 3-Oxopropanoate => Acetyl-CoA. 3-Oxopropanoate + CoA + NAD+ <=> Acetyl-CoA + CO2 + NADH + H+ (R00705, EC 1.2.1.18, 1.2.1.27). Catalysed by malonate-semialdehyde dehydrogenase (acetylating) / methylmalonate-semialdehyde dehydrogenase: 122415748. Alternatively: 3-Oxopropanoate + CoA + NADP+ <=> Acetyl-CoA + CO2 + NADPH + H+ (R00706, EC 1.2.1.18). Catalysed by malonate-semialdehyde dehydrogenase (acetylating) / methylmalonate-semialdehyde dehydrogenase: 122415748.

Pyrimidine degradation, uracil => beta-alanine, thymine => 3-aminoisobutanoate (module M00046, complete in this genome):
(1) Uracil <=> 5,6-Dihydrouracil. 5,6-Dihydrouracil + NADP+ <=> Uracil + NADPH + H+ (R00978, EC 1.3.1.2). Catalysed by dihydropyrimidine dehydrogenase (NADP+): su(r) (122417853).
(2) 5,6-Dihydrouracil <=> 3-Ureidopropionate. 5,6-Dihydrouracil + H2O <=> 3-Ureidopropionate (R02269, EC 3.5.2.2). Catalysed by dihydropyrimidinase: CRMP (122415418).
(3) 3-Ureidopropionate <=> beta-Alanine. 3-Ureidopropionate + H2O <=> beta-Alanine + CO2 + Ammonia (R00905, EC 3.5.1.6). Catalysed by beta-ureidopropionase: pyd3 (122408260).
(4) New starting compound: Thymine => (R)-5,6-Dihydrothymine. (R)-5,6-Dihydrothymine + NADP+ <=> Thymine + NADPH + H+ (R01415, EC 1.3.1.2). Catalysed by dihydropyrimidine dehydrogenase (NADP+): su(r).
(5) (R)-5,6-Dihydrothymine => (R)-3-Ureidoisobutyrate. (R)-5,6-Dihydrothymine + H2O <=> (R)-3-Ureidoisobutyrate (R03055, EC 3.5.2.2). Catalysed by dihydropyrimidinase: CRMP.
(6) (R)-3-Ureidoisobutyrate => (R)-3-Amino-2-methylpropanoate. (R)-3-Ureidoisobutyrate + H2O <=> (R)-3-Amino-2-methylpropanoate + CO2 + Ammonia (R04666, EC 3.5.1.6). Catalysed by beta-ureidopropionase: pyd3.

Further reactions:
- beta-Alanine <=> 3-Oxopropanoate. beta-Alanine + 2-Oxoglutarate <=> 3-Oxopropanoate + L-Glutamate (R00908, EC 2.6.1.19). Catalysed by 4-aminobutyrate aminotransferase / (S)-3-amino-2-methylpropionate transaminase: Gabat (122409973).
- Carnosine => beta-Alanine + L-Histidine. Carnosine + H2O <=> beta-Alanine + L-Histidine (R01166, EC 3.4.13.18). Catalysed by cytosolic nonspecific dipeptidase: 122413683, Cndp2 (122417547).
- L-Aspartate => beta-Alanine. L-Aspartate <=> beta-Alanine + CO2 (R00489, EC 4.1.1.11, 4.1.1.15). Catalysed by glutamate decarboxylase: Gad1 (122418172); sulfinoalanine decarboxylase / aspartate 1-decarboxylase: 122405889, black (122414050).
- Malonyl-CoA => Acetyl-CoA. Malonyl-CoA <=> Acetyl-CoA + CO2 (R00233, EC 4.1.1.9). Catalysed by malonyl-CoA decarboxylase: 122414217.
- Spermine => Spermidine + 3-Aminopropanal. Spermine + Oxygen + H2O <=> Spermidine + 3-Aminopropanal + Hydrogen peroxide (R09076, EC 1.5.3.16). Catalysed by spermine oxidase: 122407252, 122411632.
- 3-Aminopropanal => beta-Alanine. 3-Aminopropanal + NAD+ + H2O <=> beta-Alanine + NADH + H+ (R00904, EC 1.2.1.3, 1.2.1.5). Catalysed by aldehyde dehydrogenase (NAD+): Aldh (122412430), 122415823, 122416038, 122416060; aldehyde dehydrogenase (NAD(P)+): Aldh-III (122412436); aldehyde dehydrogenase family 7 member A1: Aldh7A1 (122410048).
- 4-Aminobutyraldehyde => 4-Aminobutanoate. 4-Aminobutyraldehyde + NAD+ + H2O <=> 4-Aminobutanoate + NADH + H+ (R02549, EC 1.2.1.3). Catalysed by aldehyde dehydrogenase (NAD+): Aldh, 122415823, 122416038, 122416060; aldehyde dehydrogenase family 7 member A1: Aldh7A1.

Other genes on the map:
- 122409728: peroxisomal acyl-coenzyme
- 122415026: peroxisomal acyl-coenzyme
- ACOX1 (122416209): probable peroxisomal acyl-coenzyme

Modules complete in this genome:
- Pyrimidine degradation, uracil => beta-alanine, thymine => 3-aminoisobutanoate (M00046)
- Malonate semialdehyde pathway, propanoyl-CoA => acetyl-CoA (M00013)
